Type VI secretion system in Caldilinea aerophila DSM 14535 NBRC 104270

Genome GCF_000281175.1 (Chloroflexota); 1 of 25 orthologous groups present.

- TssI, Type VI secretion system spike component VgrG/TssI (COG3501): CLDAP_RS20350 (WP_014435343.1, 165 aa)
Not found in this genome: TssA (COG3515), TssB (COG3516), TssC (COG3517), TssD (COG3157), TssE (COG3518), TssF (COG3519), TssG (COG3520), TssJ (COG3521), TssK (COG3522), TssL (COG3455), TssM (COG3523), TssN (COG6047), TssO (COG6048), Fha1 (COG3456), PAAR (COG4104), TagF (COG3913), TagJ (COG4455), TagO (COG6040), Tai4 (COG6045), Tsi6 (COG6042), Tsi6 (COG6043), TsiV (COG6046), Tae4 (COG6044), VasL (COG6041)
